Organism: Desulfosporosinus lacus DSM 15449. Proteins placed by automatic annotation (unreviewed entries).

Sub-pathway: 2-hydroxy-3-oxobutyl phosphate from D-ribulose 5-phosphate
Step 1 of 1: 3,4-dihydroxy-2-butanone-4-phosphate synthase (EC 4.1.99.12). Genes: ribB (SAMN02746098_04920, A0A1M6FEK5)
  D-ribulose 5-phosphate = (2S)-2-hydroxy-3-oxobutyl phosphate + formate + H(+) [RHEA:18457]
Step 1 of 1: 3,4-dihydroxy-2-butanone-4-phosphate synthase (EC 4.1.99.12); GTP cyclohydrolase II (EC 3.5.4.25). Genes: ribBA (SAMN02746098_01524, A0A1M5WAC1)
  D-ribulose 5-phosphate = (2S)-2-hydroxy-3-oxobutyl phosphate + formate + H(+) [RHEA:18457]
  GTP + 4 H2O = 2,5-diamino-6-hydroxy-4-(5-phosphoribosylamino)-pyrimidine + formate + 2 phosphate + 3 H(+) [RHEA:23704]

Sub-pathway: 5-amino-6-(D-ribitylamino)uracil from GTP
Step 2 of 4: diaminohydroxyphosphoribosylaminopyrimidine deaminase (EC 3.5.4.26); 5-amino-6-(5-phosphoribosylamino)uracil reductase (EC 1.1.1.193). Genes: SAMN02746098_01522 (A0A1M5W9V4)
  2,5-diamino-6-hydroxy-4-(5-phosphoribosylamino)-pyrimidine + H2O + H(+) = 5-amino-6-(5-phospho-D-ribosylamino)uracil + NH4(+) [RHEA:21868]
  5-amino-6-(5-phospho-D-ribitylamino)uracil + NADP(+) = 5-amino-6-(5-phospho-D-ribosylamino)uracil + NADPH + H(+) [RHEA:17845]

Sub-pathway: riboflavin from 2-hydroxy-3-oxobutyl phosphate and 5-amino-6-(D-ribitylamino)uracil
Step 1 of 2: 6,7-dimethyl-8-ribityllumazine synthase (EC 2.5.1.78). Genes: ribH (SAMN02746098_01525, A0A1M5WAC6)
  (2S)-2-hydroxy-3-oxobutyl phosphate + 5-amino-6-(D-ribitylamino)uracil = 6,7-dimethyl-8-(1-D-ribityl)lumazine + phosphate + 2 H2O + H(+) [RHEA:26152]

Pathway: riboflavin biosynthesis (cofactor biosynthesis) in Desulfosporosinus lacus DSM 15449.
